Organism: Alkalitalea saponilacus. Proteins placed by automatic annotation (unreviewed entries).

Sub-pathway: L-asparagine from L-aspartate (ammonia route)
Step 1 of 1: aspartate--ammonia ligase (EC 6.3.1.1). Genes: asnA (SAMN03080601_02048, A0A1T5H2F6)
  L-aspartate + NH4(+) + ATP = L-asparagine + AMP + diphosphate + H(+) [RHEA:11372]

Pathway: L-asparagine biosynthesis (amino-acid biosynthesis) in Alkalitalea saponilacus.
